UDP-L-arabinose biosynthesis and transport

Organism: Zea mays
Source: Plant Reactome R-ZMA-1119574; GO: UDP-L-arabinose biosynthetic process (GO:0033358)

Inferred computationally, by protein orthology, from the curated rice pathway; names of forms and residue numbers follow that pathway's proteins.

Parent pathway: Carbohydrate metabolism

Steps, following the curated links (steps without a link are placed after those that make their inputs):

(1) UDP-glucose + 2 NAD+ + H2O -->UDP-glucuronate + 2 NADH + 2 H+
Inputs: UDP-Glc + 2 NAD+ + H2O
Outputs: UDP-GlcA + 2 H+ + 2 NADH
Location: cytosol
Catalysed by: UGD, UDP-glucose 6-dehydrogenase activity (EC 1.1.1.22)
Where:
  UDP-Glc = UDP-alpha-D-glucose(2-)
  UDP-GlcA = UDP-alpha-D-glucuronate(3-)
  UGD = any of LOC100285497, Homologues of UDP-glucose 6-dehydrogenase (LOC_OS12G25690.1)
  Homologues of UDP-glucose 6-dehydrogenase (LOC_OS12G25690.1) = any of LOC100279549, LOC100282847

(2) Transport of UDP-glucuronate from cyt to golgi lumen
Inputs: UDP-GlcA [cytosol]
Outputs: UDP-GlcA [Golgi lumen]
Catalysed by: LOC100286283 [Golgi membrane], UDP-glucuronate transmembrane transporter activity

(3) UDP-D-glucuronate + H+ -->UDP-D-xylose + CO2
Inputs: H+ + UDP-GlcA
Outputs: UDP-Xyl + CO2
Location: Golgi lumen
Catalysed by: Homologues of UXS, UDP-D-apiose synthase activity
Where:
  UDP-Xyl = UDP-alpha-D-xylose(2-)
  Homologues of UXS = any of LOC542159, LOC100282841

(4) L-arabinose-->beta-L-arabinose 1-phosphate
Inputs: L-arabinose + ATP
Outputs: beta-L-arabinose 1-phosphate + ADP
Location: cytosol
Catalysed by: L-arabinokinase, L-arabinokinase activity (EC 2.7.1.46)
Where:
  L-arabinose = L-arabinopyranose
  L-arabinokinase = any of LOC103654924, LOC103626414
Followed by: step 5

(5) beta-L-arabinose 1-phosphate+UTP->UDP-L-arabinose+diphosphate
Inputs: UTP + beta-L-arabinose 1-phosphate + H+
Outputs: PPi + UDP-beta-L-arabinopyranose
Location: cytosol
Catalysed by: Homologues of USP, L-arabinokinase activity (EC 2.7.1.46)
Where:
  Homologues of USP = any of LOC100285949, LOC100382378

(6) UDP-arabinofuranose->UDP-L-arabinose
Inputs: UDP-beta-L-arabinofuranose
Outputs: UDP-beta-L-arabinopyranose
Location: cytosol
Catalysed by: UAM [Golgi membrane], UDP-arabinopyranose mutase activity (EC 5.4.99.30)
Where:
  UAM = complex of Homologues of UAM1/RGP1, LOC100285211, Homologues of UAM3/RGP3
  Homologues of UAM1/RGP1 = any of LOC542592, LOC100274298
  Homologues of UAM3/RGP3 = any of LOC103647830, LOC100282614

(7) UDP-L-arabinopyranose->UDP-Xyl
Inputs: UDP-beta-L-arabinopyranose
Outputs: UDP-Xyl
Location: Golgi lumen
Catalysed by: UEL [Golgi membrane], UDP-arabinose 4-epimerase activity (EC 5.1.3.5)
Where:
  UEL = any of Homologues of UEL-2, Homologues of UEL-3
  Homologues of UEL-2 = any of LOC100383103, LOC100280696
  Homologues of UEL-3 = any of LOC100304323, LOC100383292

(8) UDP-Xyl->UDP-L-arabinopyranose
Inputs: UDP-Xyl
Outputs: UDP-beta-L-arabinopyranose
Location: Golgi lumen

(9) UDP-L-arabinose--->UDP-arabinofuranose
Inputs: UDP-beta-L-arabinopyranose
Outputs: UDP-beta-L-arabinofuranose
Location: cytosol

(10) transport of UDP-AraF from cyt to Golgi
Inputs: UDP-beta-L-arabinofuranose [cytosol]
Outputs: UDP-beta-L-arabinofuranose [Golgi lumen]
Catalysed by: UAfT [Golgi membrane], arabinose transmembrane transporter activity
Where:
  UAfT = any of Homologues of UAfT-1, Homologues of UAfT-2, LOC103640666
  Homologues of UAfT-1 = any of LOC100281077, LOC100192498
  Homologues of UAfT-2 = any of LOC100303993, LOC100273433

Participating genes (24): LOC100192498, LOC100273433, LOC100274298, LOC100279549, LOC100280696, LOC100281077, LOC100282614, LOC100282841, LOC100282847, LOC100285211, LOC100285497, LOC100285949, LOC100286283, LOC100303993, LOC100304323, LOC100382378, LOC100383103, LOC100383292, LOC103626414, LOC103640666, LOC103647830, LOC103654924, LOC542159, LOC542592